Carbohydrate-active enzymes of one genome, by CAZy family (locus or protein name [GenBank protein]).
Glycoside Hydrolases (GH) in 77 proteins; GlycosylTransferases (GT) in 29 proteins; Polysaccharide Lyases (PL) in 1 proteins; Carbohydrate Esterases (CE) in 3 proteins; Auxiliary Activitys (AA) in 2 proteins; Carbohydrate-Binding Modules (CBM) in 13 proteins

GH1 (17): A5866_000316 [WYJ85240.1]; A5866_003021 [WYJ87896.1]; A5866_002090 [WYJ87006.1]; A5866_001009 [WYJ85931.1]; A5866_001641 [WYJ86557.1]; A5866_002690 [WYJ87566.1]; A5866_002450 (fragment) [WYJ87354.1]; A5866_001627 [WYJ86543.1]; A5866_001928 [WYJ86844.1]; A5866_001285 [WYJ86207.1]; A5866_001751 [WYJ86667.1]; A5866_001692 [WYJ86608.1]; A5866_002732 [WYJ87608.1]; A5866_003187 [WYJ88059.1]; A5866_001782 [WYJ86698.1]; A5866_001754 [WYJ86670.1]; A5866_000867 [WYJ85790.1]
GH3 (3): A5866_000396 [WYJ85320.1]; A5866_000886 [WYJ85809.1]; A5866_001704 [WYJ86620.1]
GH4 (4): A5866_000168 [WYJ85110.1]; A5866_001413 [WYJ86335.1]; A5866_002935 [WYJ87811.1]; A5866_000671 [WYJ85594.1]
GH13 (6): A5866_002571 [WYJ87475.1]; A5866_000263 [WYJ85204.1]; A5866_003234 [WYJ88106.1]; A5866_002493 [WYJ87397.1]; A5866_002494 (fragment) [WYJ87398.1]; A5866_001231 [WYJ86153.1]
GH18 (2): A5866_001565 [WYJ86481.1]; A5866_002525 [WYJ87429.1]
GH18+CBM5 (1): A5866_001757 [WYJ86673.1]
GH20 (1): A5866_001862 [WYJ86778.1]
GH23 (1): A5866_000606 [WYJ85530.1]
GH24 (1): A5866_002108 [WYJ87024.1]
GH25 (1): A5866_003066 [WYJ87940.1]
GH25+CBM12 (1): A5866_002245 [WYJ87161.1]
GH29 (1): A5866_000840 [WYJ85763.1]
GH32 (4): A5866_002573 [WYJ87477.1]; A5866_001658 [WYJ86574.1]; A5866_001435 [WYJ86357.1]; A5866_003236 [WYJ88108.1]
GH35 (2): A5866_001775 [WYJ86691.1]; A5866_002395 [WYJ87299.1]
GH36 (2): A5866_002570 [WYJ87474.1]; A5866_002567 [WYJ87471.1]
GH38 (2): A5866_000871 [WYJ85794.1]; A5866_001864 [WYJ86780.1]
GH39 (1): A5866_002086 [WYJ87002.1]
GH65 (3): A5866_001639 [WYJ86555.1]; A5866_002061 [WYJ86977.1]; A5866_002502 [WYJ87406.1]
GH73 (4): A5866_000635 [WYJ85559.1]; A5866_001070 [WYJ85992.1]; A5866_000798 [WYJ85721.1]; A5866_001189 [WYJ86111.1]
GH73+CBM50 (1): A5866_000531 [WYJ85455.1]
GH73+CBM50+CBM50 (1): A5866_001765 [WYJ86681.1]
GH73+CBM50+CBM50+CBM50+CBM50+CBM50 (1): A5866_002720 [WYJ87596.1]
GH88 (1): A5866_002394 [WYJ87298.1]
GH92 (1): A5866_001867 [WYJ86783.1]
GH94 (1): A5866_000397 [WYJ85321.1]
GH101 (1): A5866_001770 [WYJ86686.1]
GH125 (2): A5866_001865 [WYJ86781.1]; A5866_000868 [WYJ85791.1]
GH151 (1): A5866_003397 [WYJ88267.1]
GH154 (1): A5866_002392 [WYJ87296.1]
GH170 (5): A5866_002766 [WYJ87642.1]; A5866_003396 [WYJ88266.1]; A5866_003319 [WYJ88191.1]; A5866_000481 [WYJ85405.1]; A5866_000740 [WYJ85663.1]
GHnc (1): A5866_001193 [WYJ86115.1]
GT1 (2): A5866_001533 (fragment) [WYJ86449.1]; A5866_001534 (fragment) [WYJ86450.1]
GT2 (11): A5866_002808 (fragment) [WYJ87684.1]; A5866_001044 [WYJ85966.1]; A5866_003052 [WYJ87926.1]; A5866_003041 [WYJ87915.1]; A5866_003057 [WYJ87931.1]; A5866_003061 [WYJ87935.1]; A5866_003047 [WYJ87921.1]; A5866_003039 [WYJ87913.1]; A5866_001510 [WYJ86426.1]; A5866_002876 [WYJ87752.1]; A5866_002807 (fragment) [WYJ87683.1]
GT2+GT2 (1): A5866_003053 [WYJ87927.1]
GT4 (4): A5866_001465 [WYJ86387.1]; A5866_001464 [WYJ86386.1]; A5866_001495 [WYJ86411.1]; A5866_003063 [WYJ87937.1]
GT5 (1): A5866_000127 [WYJ85069.1]
GT28 (1): A5866_002984 [WYJ87859.1]
GT51 (3): A5866_003382 [WYJ88252.1]; A5866_002526 [WYJ87430.1]; A5866_000366 [WYJ85290.1]
GT119 (4): A5866_000947 [WYJ85870.1]; A5866_000763 [WYJ85686.1]; A5866_000229 [WYJ85171.1]; A5866_000228 [WYJ85170.1]
GT134 (1): A5866_001494 [WYJ86410.1]
GTnc (1): A5866_003040 [WYJ87914.1]
PL8 (1): A5866_002404 [WYJ87308.1]
CE4 (1): A5866_002300 [WYJ87216.1]
CE9 (2): A5866_000268 [WYJ85209.1]; A5866_002078 [WYJ86994.1]
AA10 (1): A5866_001564 [WYJ86480.1]
AA10+CBM5 (1): A5866_002488 [WYJ87392.1]
CBM32+GH85 (1): A5866_001861 [WYJ86777.1]
CBM34+GH13 (1): A5866_002495 [WYJ87399.1]
CBM48+GH13 (1): A5866_000123 [WYJ85065.1]
CBM50 (4): A5866_001693 [WYJ86609.1]; A5866_002782 [WYJ87658.1]; A5866_000494 [WYJ85418.1]; A5866_001763 [WYJ86679.1]

The entry described above is Candidatus Enterococcus lemimoniae 12C11_DIV0727.